Organism: Cucumis sativus
Source: MapMan bin assignment (MapMan store resource 536)

Genes assigned to this bin (1):
- csav3_6g042230

MapMan bin: RNA processing > RNA modification > tRNA maturation > histidine-tRNA guanylyltransferase (ICA)
Identifier: 16.2.4.7
Parent bin: RNA processing > RNA modification > tRNA maturation
